Organism: Snodgrassella communis. Proteins placed by automatic annotation (unreviewed entries).

Sub-pathway: GMP from XMP (L-Gln route)
Step 1 of 1: GMP synthase (glutamine-hydrolyzing) (EC 6.3.5.2). Genes: guaA (SALWKB29_0861, A0A836Z391)
  XMP + L-glutamine + ATP + H2O = GMP + L-glutamate + AMP + diphosphate + 2 H(+) [RHEA:11680]

Pathway: GMP biosynthesis (purine metabolism) in Snodgrassella communis.
